7-cyano-7-deazaguanine biosynthesis in Haloarcula vallismortis ATCC 29715

Class: Purine metabolism. Proteins placed by automatic annotation (unreviewed entries).

Member: 7-carboxy-7-deazaguanine synthase (EC 4.3.99.3). Genes: queE (C437_00060, M0JS23), queE (C437_02197, M0JSY6)
  6-carboxy-5,6,7,8-tetrahydropterin + H(+) = 7-carboxy-7-carbaguanine + NH4(+) [RHEA:27974]
Member: 7-cyano-7-deazaguanine synthase (EC 6.3.4.20). Genes: queC (C437_02192, M0JS44), queC (C437_00070, M0JTR5)
  7-carboxy-7-carbaguanine + NH4(+) + 2 ATP = 7-cyano-7-carbaguanine + 2 AMP + 2 diphosphate + 2 H(+) [RHEA:27982]
